S-adenosyl-L-methionine biosynthesis in Comamonas flocculans

Class: Amino-acid biosynthesis. Proteins placed by automatic annotation (unreviewed entries).

Sub-pathway: S-adenosyl-L-methionine from L-methionine
Step 1 of 1: methionine adenosyltransferase (EC 2.5.1.6). Genes: metK (FOZ74_11865, A0A5B8S074)
  L-methionine + ATP + H2O = S-adenosyl-L-methionine + phosphate + diphosphate [RHEA:21080]
